Organism: Cardamine hirsuta
Source: MapMan bin assignment (PLAZA 5.0)

Genes assigned to this bin (6):
CARHR014560, CARHR086100, CARHR119950, CARHR130330, CARHR198020, CARHR206900

MapMan bin: Cell wall organisation > Casparian strip formation > lignin polymerization scaffold protein (CASP)
Identifier: 21.10.3
Parent bin: Cell wall organisation > Casparian strip formation
